# BGLAP
Organism: Canis lupus familiaris
Protein name: Osteocalcin

Receptors in cell-cell communication lists:
GPR158: listed by ConnectomeDB2025; inferred from the human pair; PMID 28851741
GPR37: listed by ConnectomeDB2025; inferred from the human pair; PMID 34678058
GPRC6A: listed by ConnectomeDB2025; inferred from the human pair; PMID 27673554